Organism: Panicum hallii
Source: PhalliiCyc enzyme list, placed on PMN pathways by enzyme name (computationally predicted pathway/genome database)

Steps:
1. S-methyl-5'-thioadenosine + H2O => 5-(methylsulfanyl)-D-ribose + adenine (EC 3.2.2.9, 3.2.2.16)
   enzyme: 5'-methylthioadenosine nucleosidase, encoded by Pahal.4G353100, Pahal.4G353200, Pahal.5G533300
2. ATP + 5-(methylsulfanyl)-D-ribose => H+ + ADP + S-methyl-5-thio-α-D-ribose 1-phosphate (EC 2.7.1.100)
   enzyme: MTR kinase, encoded by Pahal.7G331800

Genes (4): Pahal.4G353100, Pahal.4G353200, Pahal.5G533300, Pahal.7G331800

Pathway name: S-methyl-5'-thioadenosine degradation I

Identifier: PWY-6754
Pathway class: S-methyl-5'-thioadenosine Degradation
Part of: L-methionine salvage cycle I (bacteria and plants); L-methionine salvage cycle II (plants)
Linked pathways: S-methyl-5'-thioadenosine -> spermine biosynthesis -> spermidine biosynthesis I
Evidence in the reference record: experimental
References: PMID 15557090

Summary (from the reference record of this pathway):
General Background S-methyl-5'-thioadenosine (MTA) is a side product in the biosynthesis of several important compounds. An important case is polyamine synthesis, where L-methionine is consumed through the utilization of S-adenosyl-L-methionine (SAM) in a reaction that releases MTA (see the pathway superpathway of polyamine biosynthesis II). MTA is a strong inhibitor of polyamine biosynthesis and transmethylation reactions, and its concentration needs to be tightly regulated. Another example is found in the pathogen Pseudomonas aeruginosa, where MTA is a by product in the synthesis of the autoinducer compounds PAI-1 and PAI-2 (see autoinducer AI-1 biosynthesis). To ensure that the pathways that produce MTA as a byproduct are not blocked, the organism must remove this compound. The most common way of achieving it is through the methionine salvage pathway, in which MTA is recycled through a series of reactions back to AMP and L-methionine. While the methionine salvage pathway is widely conserved, its initial steps, converting MTA to S-methyl-5-thio-α-D-ribose 1-phosphate, differ among microorganisms and plants (such as the bacteria Klebsiella pneumoniae [PMID 8694776] and Bacillus subtilis [PMID 12022921]), protozoans (such as Giardia intestinalis and Plasmodium falciparum [PMID 2854458]) and mammalian cells. The different routes employed by these organisms are described in the different pathways under S-methyl-5'-thioadenosine Degradation. About This Pathway This pathway is found mostly in bacteria and plants. In it MTA is degraded to S-methyl-5-thio-α-D-ribose 1-phosphate (MTRP) in two steps; MTA is initially cleaved to adenine and S-methyl-5-thio-D-ribose (MTR) by 5'-methylthioadenosine nucleosidase, followed by phosphorylation of MTR to MTRP by 5'-methylthioribose kinase.
